Vitamin B6 metabolism - Dehalogenimonas lykanthroporepellens
KEGG pathway dly00750
Organism: Dehalogenimonas lykanthroporepellens (Prokaryotes > Bacteria > Chloroflexota > Dehalogenimonas)
The steps and any description are KEGG's general ones. This genome's genes are matched to them by orthology.
Class: Metabolism > Metabolism of cofactors and vitamins

Reactions:
D-Ribose 5-phosphate + D-Glyceraldehyde 3-phosphate + L-Glutamine => Pyridoxal phosphate. D-Ribose 5-phosphate + D-Glyceraldehyde 3-phosphate + L-Glutamine <=> Pyridoxal phosphate + L-Glutamate + 3 H2O + Orthophosphate (R10089, EC 4.3.3.6). Catalysed by pyridoxal 5'-phosphate synthase pdxS subunit: Dehly_0205; pyridoxal 5'-phosphate synthase pdxT subunit: Dehly_0745.
O-Phospho-4-hydroxy-L-threonine => 4-Hydroxy-L-threonine. O-Phospho-4-hydroxy-L-threonine + H2O <=> 4-Hydroxy-L-threonine + Orthophosphate (R05086, EC 4.2.3.1). Catalysed by threonine synthase: Dehly_0962.

Modules complete in this genome:
Pyridoxal phosphate biosynthesis, R5P + glyceraldehyde-3P + glutamine => pyridoxal-P (M00916)
